Organism: Lupinus albus
Source: MapMan bin assignment (PLAZA 5.0)

Genes assigned to this bin (1):
- Lalb_Chr06g0162871

MapMan bin: Protein biosynthesis > organelle machinery > mitochondrial ribosome > large ribosomal subunit proteome > component mtRPL24
Identifier: 17.7.1.1.23
Parent bin: Protein biosynthesis > organelle machinery > mitochondrial ribosome > large ribosomal subunit proteome
